Isoprenoid biosynthesis in Dyadobacter fermentans DSM 18053

Genome GCF_000023125.1 (Bacteroidota); 11 of 18 orthologous groups present.

- GlpA, Glycerol-3-phosphate dehydrogenase (COG0578; EC 1.1.5.3): DFER_RS09865 (WP_015811480.1, 543 aa)
  a quinone + sn-glycerol 3-phosphate = dihydroxyacetone phosphate + a quinol
- GpsA, Glycerol-3-phosphate dehydrogenase (COG0240; EC 1.1.1.94): DFER_RS14155 (WP_015812329.1, 335 aa)
  (1) sn-glycerol 3-phosphate + NAD(+) = dihydroxyacetone phosphate + NADH + H(+). (2) sn-glycerol 3-phosphate + NADP(+) = dihydroxyacetone phosphate + NADPH + H(+)
- ERG12, Mevalonate kinase (COG1577; EC 2.7.1.36): DFER_RS23050 (WP_015814068.1, 331 aa)
  (R)-mevalonate + ATP = (R)-5-phosphomevalonate + ADP + H(+)
- Idi, Isopentenyldiphosphate isomerase (COG1443; EC 5.3.3.2): DFER_RS10000 (WP_015811507.1, 171 aa)
  isopentenyl diphosphate = dimethylallyl diphosphate
- Dxr, 1-deoxy-D-xylulose 5-phosphate reductoisomerase (COG0743; EC 1.1.1.267): DFER_RS19075 (WP_015813282.1, 386 aa)
  2-C-methyl-D-erythritol 4-phosphate + NADP(+) = 1-deoxy-D-xylulose 5-phosphate + NADPH + H(+)
- IspA, Geranylgeranyl pyrophosphate synthase (COG0142; EC 2.5.1.10): DFER_RS17650 (WP_015813010.1, 324 aa), DFER_RS25280 (WP_041736679.1, 324 aa)
  isopentenyl diphosphate + (2E)-geranyl diphosphate = (2E,6E)-farnesyl diphosphate + diphosphate
- IspD, 2-C-methyl-D-erythritol 4-phosphate cytidylyltransferase (COG1211; EC 2.7.7.60): DFER_RS16135 (WP_015812718.1, 226 aa)
  2-C-methyl-D-erythritol 4-phosphate + CTP + H(+) = 4-CDP-2-C-methyl-D-erythritol + diphosphate
- IspE, 4-diphosphocytidyl-2-C-methyl-D-erythritol 2-phosphate synthase (COG1947; EC 2.7.1.148): DFER_RS20455 (WP_015813557.1, 269 aa)
  4-CDP-2-C-methyl-D-erythritol + ATP = 4-CDP-2-C-methyl-D-erythritol 2-phosphate + ADP + H(+)
- IspF, 2-C-methyl-D-erythritol 2,4-cyclodiphosphate synthase (COG0245; EC 4.6.1.12): DFER_RS14565 (WP_015812412.1, 167 aa)
  4-CDP-2-C-methyl-D-erythritol 2-phosphate = 2-C-methyl-D-erythritol 2,4-cyclic diphosphate + CMP
- IspG, 4-hydroxy-3-methylbut-2-enyl diphosphate synthase IspG/GcpE (COG0821; EC 1.17.7.1;EC 1.17.7.3): DFER_RS02275 (WP_012780078.1, 664 aa)
  (2E)-4-hydroxy-3-methylbut-2-enyl diphosphate + 2 oxidized [2Fe-2S]-[ferredoxin] + H2O = 2-C-methyl-D-erythritol 2,4-cyclic diphosphate + 2 reduced [2Fe-2S]-[ferredoxin] + H(+); (2E)-4-hydroxy-3-methylbut-2-enyl diphosphate + oxidized [flavodoxin] + H2O + 2 H(+) = 2-C-methyl-D-erythritol 2,4-cyclic diphosphate + reduced [flavodoxin]
- IspH, 4-Hydroxy-3-methylbut-2-enyl diphosphate reductase IspH (COG0761; EC 1.17.7.4): DFER_RS17575 (WP_015812995.1, 407 aa)
  (1) isopentenyl diphosphate + 2 oxidized [2Fe-2S]-[ferredoxin] + H2O = (2E)-4-hydroxy-3-methylbut-2-enyl diphosphate + 2 reduced [2Fe-2S]-[ferredoxin] + 2 H(+). (2) dimethylallyl diphosphate + 2 oxidized [2Fe-2S]-[ferredoxin] + H2O = (2E)-4-hydroxy-3-methylbut-2-enyl diphosphate + 2 reduced [2Fe-2S]-[ferredoxin] + 2 H(+)
Not found in this genome: DAK1 (COG2376), GldA (COG0371), PksG (COG3425), HMG1 (COG1257), ERG8 (COG3890), MVD1 (COG3407), LldD (COG1304)
